RNA biosynthesis > organelle machinery > RNA polymerase activities > plastid-encoded RNA polymerase (PEP) complex > essential co-factor components > component PAP3/TAC10
Utricularia gibba, MapMan bin assignment (PLAZA 5.0)

Identifier: 15.6.1.2.2.3
Parent bin: RNA biosynthesis > organelle machinery > RNA polymerase activities > plastid-encoded RNA polymerase (PEP) complex > essential co-factor components

Genes assigned to this bin (2):
- unitig_0.g1069
- unitig_0.g1070
